Target: Prnd
Organism: Mus musculus (translated from human by orthology)
Evidence: text mining, prediction, high-throughput screens or automatic expansion of pathway diagrams; not curated as such by hand
Identifier: Q9QUG3
Protein name: Prion-like protein doppel

Text-mined or predicted regulation:
Pou4f1 (POU domain, class 4, transcription factor 1) induces transcription of Prnd [ExTRI; PMID 24339999]
Sp1 induces transcription of Prnd [ExTRI; PMID 24339999]
Sp3 (Transcription factor Sp3) induces transcription of Prnd [ExTRI; PMID 24339999]
Usf1 (Upstream stimulatory factor 1) induces transcription of Prnd [ExTRI; PMID 24339999]
Transcription factors without a cited paper, each regulates transcription of Prnd: Cebpa, Ctcf, Hnf4a [PAZAR, DoRothEA confidence D]